Organism: Mesorhizobium amorphae CCNWGS0123. Proteins placed by automatic annotation (unreviewed entries).

Other members. Genes: MEA186_14182 (G6YA64)

Pathway: urate degradation (purine metabolism) in Mesorhizobium amorphae CCNWGS0123.
